Glutathione biosynthesis in Gongylonema pulchrum

Class: Sulfur metabolism. Proteins placed by automatic annotation (unreviewed entries).

Sub-pathway: glutathione from L-cysteine and L-glutamate
Step 1 of 2: glutamate--cysteine ligase (EC 6.3.2.2). Genes: GPUH_LOCUS4556 (A0A183D766), GPUH_LOCUS3139 (A0A3P6QD46), GPUH_LOCUS5486 (A0A3P6QQD5)
  L-cysteine + L-glutamate + ATP = gamma-L-glutamyl-L-cysteine + ADP + phosphate + H(+) [RHEA:13285]
